Organism: Desulfomonile tiedjei DSM 6799, genome GCF_000266945.1 (Thermodesulfobacteriota); 33 of 33 orthologous groups of one pathway present.

- RplA, Ribosomal protein L1 (COG0081): DESTI_RS26055 (WP_014812941.1, 234 aa)
- RplB, Ribosomal protein L2 (COG0090): DESTI_RS26120 (WP_014812954.1, 274 aa)
- RplC, Ribosomal protein L3 (COG0087): DESTI_RS26105 (WP_014812951.1, 199 aa)
- RplD, Ribosomal protein L4 (COG0088): DESTI_RS26110 (WP_014812952.1, 208 aa)
- RplE, Ribosomal protein L5 (COG0094): DESTI_RS26165 (WP_014812963.1, 180 aa)
- RplF, Ribosomal protein L6P/L9E (COG0097): DESTI_RS26180 (WP_014812966.1, 179 aa)
- RplI, Ribosomal protein L9 (COG0359): DESTI_RS06280 (WP_014809120.1, 157 aa)
- RplJ, Ribosomal protein L10 (COG0244): DESTI_RS26060 (WP_014812942.1, 176 aa)
- RplK, Ribosomal protein L11 (COG0080): DESTI_RS26050 (WP_014812940.1, 140 aa)
- RplL, Ribosomal protein L7/L12 (COG0222): DESTI_RS26065 (WP_014812943.1, 128 aa)
- RplM, Ribosomal protein L13 (COG0102): DESTI_RS02005 (WP_014808295.1, 142 aa)
- RplN, Ribosomal protein L14 (COG0093): DESTI_RS26155 (WP_014812961.1, 122 aa)
- RplO, Ribosomal protein L15 (COG0200): DESTI_RS26200 (WP_014812970.1, 143 aa)
- RplP, Ribosomal protein L16/L10AE (COG0197): DESTI_RS26140 (WP_014812958.1, 138 aa)
- RplQ, Ribosomal protein L17 (COG0203): DESTI_RS26235 (WP_014812978.1, 145 aa)
- RplR, Ribosomal protein L18 (COG0256): DESTI_RS26185 (WP_014812967.1, 122 aa)
- RplS, Ribosomal protein L19 (COG0335): DESTI_RS01865 (WP_041285886.1, 115 aa)
- RplT, Ribosomal protein L20 (COG0292): DESTI_RS19120 (WP_014811614.1, 119 aa)
- RplU, Ribosomal protein L21 (COG0261): DESTI_RS02010 (WP_014808296.1, 111 aa)
- RplV, Ribosomal protein L22 (COG0091): DESTI_RS26130 (WP_014812956.1, 110 aa)
- RplW, Ribosomal protein L23 (COG0089): DESTI_RS26115 (WP_014812953.1, 96 aa)
- RplX, Ribosomal protein L24 (COG0198): DESTI_RS26160 (WP_014812962.1, 105 aa)
- RplY, Ribosomal protein L25 (general stress protein Ctc) (COG1825): DESTI_RS18755 (WP_014811543.1, 201 aa)
- RpmA, Ribosomal protein L27 (COG0211): DESTI_RS02015 (WP_014808297.1, 92 aa)
- RpmB, Ribosomal protein L28 (COG0227): DESTI_RS19000 (WP_014811589.1, 64 aa)
- RpmC, Ribosomal protein L29 (COG0255): DESTI_RS26145 (WP_014812959.1, 64 aa)
- RpmD, Ribosomal protein L30/L7E (COG1841): DESTI_RS26195 (WP_014812969.1, 59 aa)
- RpmE, Ribosomal protein L31 (COG0254): DESTI_RS30205 (WP_014811774.1, 100 aa)
- RpmF, Ribosomal protein L32 (COG0333): DESTI_RS29730 (WP_014808904.1, 58 aa)
- RpmG, Ribosomal protein L33 (COG0267): DESTI_RS26030 (WP_014812937.1, 49 aa)
- RpmH, Ribosomal protein L34 (COG0230): DESTI_RS30180 (WP_014811702.1, 44 aa)
- RpmI, Ribosomal protein L35 (COG0291): DESTI_RS19115 (WP_014811613.1, 65 aa)
- RpmJ, Ribosomal protein L36 (COG0257): DESTI_RS30360 (WP_014812973.1, 37 aa)

Pathway or system: Ribosome 50S subunit.
